Organism: Actinoplanes missouriensis 431. Proteins placed by automatic annotation (unreviewed entries).

Other members. Genes: AMIS_42930 (I0H926)

Pathway: L-phenylalanine degradation (amino-acid degradation) in Actinoplanes missouriensis 431.
